Pathway: Alanine, aspartate and glutamate metabolism - Oceanotoga sp. DSM 15011
KEGG pathway ocs00250
Organism: Oceanotoga sp. DSM 15011 (Prokaryotes > Bacteria > Thermotogota > Oceanotoga)
Genes are placed on KEGG's reference pathway by orthology. The organism may not use every step.
Only part of this genome's gene assignments is listed here.
Class: Metabolism > Amino acid metabolism

Reactions:
- L-Glutamate <=> Ammonia + 2-Oxoglutarate. L-Glutamate + NAD+ + H2O <=> 2-Oxoglutarate + Ammonia + NADH + H+ (R00243, EC 1.4.1.3). Catalysed by glutamate dehydrogenase (NAD(P)+): OF820_12905.
- L-Glutamate <=> Ammonia + 2-Oxoglutarate. L-Glutamate + NADP+ + H2O <=> 2-Oxoglutarate + Ammonia + NADPH + H+ (R00248, EC 1.4.1.13, 1.4.1.3). Catalysed by glutamate dehydrogenase (NAD(P)+): OF820_12905; glutamate synthase (NADPH) small chain: gltA (OF820_05705), gltA (OF820_08450).
- L-Glutamine + 2-Oxoglutarate => L-Glutamate. 2 L-Glutamate + NADP+ <=> L-Glutamine + 2-Oxoglutarate + NADPH + H+ (R00114, EC 1.4.1.13). Catalysed by glutamate synthase (NADPH) small chain: gltA.
- L-Glutamate => L-Glutamine. ATP + L-Glutamate + Ammonia <=> ADP + Orthophosphate + L-Glutamine (R00253, EC 6.3.1.2). Catalysed by glutamine synthetase: glnA (OF820_03745).
- L-Glutamine => Ammonia + L-Glutamate. L-Glutamine + H2O <=> L-Glutamate + Ammonia (R00256, EC 3.5.1.2). Catalysed by phosphoribosylformylglycinamidine synthase subunit PurQ / glutaminase: purQ (OF820_13510).
- L-Glutamine => D-Glucosamine 6-phosphate. L-Glutamine + D-Fructose 6-phosphate <=> L-Glutamate + D-Glucosamine 6-phosphate (R00768, EC 2.6.1.16). Catalysed by glutamine---fructose-6-phosphate transaminase (isomerizing): glmS (OF820_12675).
- L-Glutamine => 5-Phosphoribosylamine. 5-Phosphoribosylamine + Diphosphate + L-Glutamate <=> L-Glutamine + 5-Phospho-alpha-D-ribose 1-diphosphate + H2O (R01072, EC 2.4.2.14). Catalysed by amidophosphoribosyltransferase: purF (OF820_13520).
- L-Aspartate <=> Oxaloacetate. L-Aspartate + 2-Oxoglutarate <=> Oxaloacetate + L-Glutamate (R00355, EC 2.6.1.1). Catalysed by aspartate aminotransferase: OF820_12840, aspC (OF820_13285).
- L-Asparagine => L-Aspartate. L-Asparagine + H2O <=> L-Aspartate + Ammonia (R00485, EC 3.5.1.1). Catalysed by L-asparaginase: OF820_12755.
- L-Aspartate => N6-(1,2-Dicarboxyethyl)-AMP. GTP + IMP + L-Aspartate <=> GDP + Orthophosphate + N6-(1,2-Dicarboxyethyl)-AMP (R01135, EC 6.3.4.4). Catalysed by adenylosuccinate synthase: OF820_12920.
- N6-(1,2-Dicarboxyethyl)-AMP => Fumarate. N6-(1,2-Dicarboxyethyl)-AMP <=> Fumarate + AMP (R01083, EC 4.3.2.2). Catalysed by adenylosuccinate lyase: purB (OF820_12915).
- L-Aspartate => N-Carbamoyl-L-aspartate. Carbamoyl phosphate + L-Aspartate <=> Orthophosphate + N-Carbamoyl-L-aspartate (R01397, EC 2.1.3.2). Catalysed by aspartate carbamoyltransferase catalytic subunit: OF820_08185.
